Multi-process regulation > UPR (Unfolded Protein Response) signalling > S1P/S2P-bZIP17/28 pathway > transcription factor (bZIP17/28)
Dioscorea dumetorum, MapMan bin assignment (PLAZA 5.0)

Identifier: 27.11.2.3
Parent bin: Multi-process regulation > UPR (Unfolded Protein Response) signalling > S1P/S2P-bZIP17/28 pathway

Genes assigned to this bin (2):
- DDU524G0092
- DDU694G0006
